L-lysine biosynthesis via AAA pathway in Tranquillimonas rosea

Class: Amino-acid biosynthesis. Proteins placed by automatic annotation (unreviewed entries).

Sub-pathway: L-lysine from L-alpha-aminoadipate (fungal route)
Step 3 of 3: saccharopine dehydrogenase (NAD(+), L-lysine-forming) (EC 1.5.1.7). Genes: SAMN04490244_109171 (A0A1H9W7C2)
  L-saccharopine + NAD(+) + H2O = L-lysine + 2-oxoglutarate + NADH + H(+) [RHEA:12440]
